A KEGG organism pathway
Organism: Streptococcus agalactiae NEM316 (serotype III) (Prokaryotes > Bacteria > Bacilli > Streptococcus)
Genes are placed on KEGG's reference pathway by orthology. The organism may not use every step.

Reaction sequence 1
(1) Ascorbate => L-Ascorbate 6-phosphate. Protein N(pi)-phospho-L-histidine + Ascorbate <=> Protein histidine + L-Ascorbate 6-phosphate (R07671, EC 2.7.1.194). Catalysed by ascorbate PTS system EIIA or EIIAB component: gbs1854; ascorbate PTS system EIIB component: gbs0192, gbs1855; ascorbate PTS system EIIC component: gbs0193, gbs1856.
(2) L-Ascorbate 6-phosphate => 3-Dehydro-L-gulonate 6-phosphate. L-Ascorbate 6-phosphate + H2O <=> 3-Dehydro-L-gulonate 6-phosphate (R07677, EC 3.1.1.-). Catalysed by L-ascorbate 6-phosphate lactonase: gbs1841.
(3) 3-Dehydro-L-gulonate 6-phosphate => L-Xylulose 5-phosphate. 3-Dehydro-L-gulonate 6-phosphate + H+ <=> L-Xylulose 5-phosphate + CO2 (R07125, EC 4.1.1.85). Catalysed by 3-dehydro-L-gulonate-6-phosphate decarboxylase: gbs1853.
(4) L-Xylulose 5-phosphate => L-Ribulose 5-phosphate. L-Ribulose 5-phosphate <=> L-Xylulose 5-phosphate (R03244, EC 5.1.3.22). Catalysed by L-ribulose-5-phosphate 3-epimerase: gbs1852.
(5) L-Ribulose 5-phosphate <=> D-Xylulose 5-phosphate (R05850, EC 5.1.3.4). Catalysed by L-ribulose-5-phosphate 4-epimerase: gbs1851.

Further reactions
  beta-D-Glucuronoside => D-Glucuronate. H2O + beta-D-Glucuronoside <=> D-Glucuronate + Alcohol (R01478, EC 3.2.1.31). Catalysed by beta-glucuronidase: gbs0671.
  3-Dehydro-L-gulonate => 3-Dehydro-L-gulonate 6-phosphate. 3-Dehydro-L-gulonate + ATP <=> 3-Dehydro-L-gulonate 6-phosphate + ADP (R07127, EC 2.7.1.53). Catalysed by L-xylulokinase: gbs1844.

Compounds on the reference map, across all species
Pyruvate; 2-Oxoglutarate; UDP-glucose; Ascorbate; GDP-mannose; myo-Inositol; UDP-glucuronate; D-Glucuronate; D-Arabinose; D-Xylulose 5-phosphate; L-Arabinose; D-Galacturonate; 2,5-Dioxopentanoate; L-Arabinonate; D-Tagaturonate; UDP-D-galacturonate; 3-Dehydro-L-gulonate; D-Arabinono-1,4-lactone; 5-Dehydro-4-deoxy-D-glucarate; 2-Dehydro-3-deoxy-L-arabinonate; L-Gulonate; D-Glucarate; D-Arabinonate; D-Galactarate; L-Gulono-1,4-lactone; Monodehydroascorbate; L-Ribulose 5-phosphate; L-Arabinono-1,4-lactone; L-Galactono-1,4-lactone; 2-Hydroxy-3-oxopropanoate; Threonate; L-Galactose; GDP-L-galactose; D-Glucuronolactone; beta-D-Glucuronoside; 3-Dehydro-L-threonate; L-xylo-Hexulonolactone; L-Xylulose 5-phosphate; 2-Dehydro-3-deoxy-D-xylonate; 2-Dehydro-3-deoxy-D-glucarate; 1-Phospho-alpha-D-galacturonate; (4R,5S)-4,5,6-Trihydroxy-2,3-dioxohexanoate; D-Glucuronate 1-phosphate; L-Xylonate; L-Lyxonate; Dehydroascorbate; Dehydro-D-arabinono-1,4-lactone; 3-Dehydro-L-gulonate 6-phosphate; L-Gulose; L-Gulose 1-phosphate; GDP-L-gulose; beta-L-Galactose 1-phosphate; L-Galactonate; L-Ascorbate 6-phosphate; D-Galactaro-1,5-lactone; D-Galactaro-1,4-lactone; L-Galactono-1,5-lactone

Name of this pathway: Ascorbate and aldarate metabolism - Streptococcus agalactiae NEM316 (serotype III)
KEGG pathway san00053
Class: Metabolism > Carbohydrate metabolism

Modules complete in this genome
  Ascorbate degradation, ascorbate => D-xylulose-5P (M00550)

Related pathways
  Citrate cycle (TCA cycle); Pentose and glucuronate interconversions; Fructose and mannose metabolism; Amino sugar and nucleotide sugar metabolism; Glyoxylate and dicarboxylate metabolism
